Menaquinone biosynthesis in Tomitella fengzijianii HY188

Genome GCF_007559025.1 (Actinomycetota); 9 of 12 orthologous groups present.

- MenF, Isochorismate synthase (COG1169; EC 5.4.4.2): FO059_RS15110 (WP_233266643.1, 452 aa), FO059_RS15675 (WP_233266658.1, 393 aa)
  chorismate = isochorismate
- MenD, 2-succinyl-5-enolpyruvyl-6-hydroxy-3-cyclohexene-1-carboxylate synthase (COG1165; EC 2.2.1.9): FO059_RS03250 (WP_143906313.1, 565 aa)
  isochorismate + 2-oxoglutarate + H(+) = 5-enolpyruvoyl-6-hydroxy-2-succinyl-cyclohex-3-ene-1-carboxylate + CO2
- MenH, 2-succinyl-6-hydroxy-2,4-cyclohexadiene-1-carboxylate synthase (COG0596; EC 4.2.99.20): FO059_RS01025 (WP_143905614.1, 286 aa), FO059_RS01050 (WP_143910315.1, 229 aa), FO059_RS01440 (WP_143905746.1, 286 aa), FO059_RS01795 (WP_233266841.1, 287 aa), FO059_RS02680 (WP_143910369.1, 312 aa), FO059_RS03020 (WP_233267015.1, 272 aa), FO059_RS04280 (WP_143906650.1, 308 aa), FO059_RS04530 (WP_158726608.1, 293 aa), FO059_RS04940 (WP_143906865.1, 271 aa), FO059_RS05515 (WP_143907024.1, 293 aa), FO059_RS06470 (WP_143907331.1, 301 aa), FO059_RS09410 (WP_143908259.1, 267 aa), FO059_RS09445 (WP_143908271.1, 294 aa), FO059_RS12955 (WP_143909358.1, 262 aa), FO059_RS13920 (WP_143909613.1, 301 aa), FO059_RS14315 (WP_143909672.1, 304 aa), FO059_RS14350 (WP_233267118.1, 345 aa), FO059_RS14975 (WP_143910801.1, 340 aa), FO059_RS15760 (WP_143909914.1, 302 aa), FO059_RS15885 (WP_143909936.1, 329 aa), FO059_RS16790 (WP_143910084.1, 296 aa), FO059_RS17770 (WP_143910258.1, 275 aa)
  5-enolpyruvoyl-6-hydroxy-2-succinyl-cyclohex-3-ene-1-carboxylate = (1R,6R)-6-hydroxy-2-succinyl-cyclohexa-2,4-diene-1-carboxylate + pyruvate
- MenE/FadK, O-succinylbenzoic acid-CoA ligase (COG0318; EC 6.2.1.26): FO059_RS00715 (WP_143905525.1, 542 aa), FO059_RS00820 (WP_199257052.1, 627 aa), FO059_RS01365 (WP_143905722.1, 533 aa), FO059_RS02180 (WP_143905984.1, 629 aa), FO059_RS03195 (WP_143906297.1, 398 aa), FO059_RS03705 (WP_143906460.1, 539 aa), FO059_RS05020 (WP_143906889.1, 544 aa), FO059_RS05375 (WP_233266896.1, 598 aa), FO059_RS05445 (WP_143907006.1, 553 aa), FO059_RS05560 (WP_143907034.1, 548 aa), FO059_RS05565 (WP_233266885.1, 574 aa), FO059_RS05570 (WP_158726602.1, 509 aa), FO059_RS05580 (WP_143907042.1, 533 aa), FO059_RS07630 (WP_248475075.1, 469 aa), FO059_RS08035 (WP_143907826.1, 540 aa), FO059_RS08415 (WP_143907931.1, 525 aa), FO059_RS09280 (WP_143908213.1, 568 aa), FO059_RS09635 (WP_143908337.1, 549 aa), FO059_RS09690 (WP_143908355.1, 512 aa), FO059_RS10910 (WP_143908729.1, 561 aa), FO059_RS11215 (WP_143908810.1, 995 aa), FO059_RS13615 (WP_233266753.1, 532 aa), FO059_RS13900 (WP_143909609.1, 538 aa), FO059_RS14030 (WP_143909633.1, 533 aa), FO059_RS15260 (WP_199256964.1, 521 aa), FO059_RS15290 (WP_143909837.1, 505 aa), FO059_RS15415 (WP_233266686.1, 514 aa), FO059_RS16060 (WP_143909963.1, 575 aa), FO059_RS16425 (WP_143910850.1, 506 aa), FO059_RS16475 (WP_143910030.1, 511 aa), FO059_RS17460 (WP_143910205.1, 526 aa), FO059_RS17495 (WP_143910211.1, 554 aa), FO059_RS17515 (WP_143910213.1, 569 aa), FO059_RS18120 (WP_143910916.1, 513 aa)
  2-succinylbenzoate + ATP + CoA = 2-succinylbenzoyl-CoA + AMP + diphosphate
- MenB, 1,4-dihydroxy-2-naphthoyl-CoA synthase (COG0447; EC 4.1.3.36): FO059_RS03225 (WP_143906309.1, 296 aa)
  2-succinylbenzoyl-CoA + H(+) = 1,4-dihydroxy-2-naphthoyl-CoA + H2O
- FadM, 1,4-dihydroxy-2-naphthoyl-CoA hydrolase (COG0824; EC 3.1.2.28): FO059_RS01150 (WP_143905651.1, 138 aa), FO059_RS10230 (WP_143908510.1, 170 aa), FO059_RS13075 (WP_143909387.1, 139 aa), FO059_RS13085 (WP_143909391.1, 136 aa), FO059_RS14175 (WP_143909652.1, 96 aa)
  1,4-dihydroxy-2-naphthoyl-CoA + H2O = 1,4-dihydroxy-2-naphthoate + CoA + H(+)
- MenA, 1,4-dihydroxy-2-naphthoate polyprenyltransferase (COG1575; EC 2.5.1.74): FO059_RS03155 (WP_143906283.1, 289 aa)
  an all-trans-polyprenyl diphosphate + 1,4-dihydroxy-2-naphthoate + H(+) = a 2-demethylmenaquinol + CO2 + diphosphate
- Add, 6-amino-6-deoxyfutalosine deaminase (COG1816; EC 3.5.4.40): FO059_RS04600 (WP_143906758.1, 394 aa)
  6-amino-6-deoxyfutalosine + H2O + H(+) = futalosine + NH4(+)
- MtnN, Futalosine hydrolase (COG0775; EC 3.2.2.26): FO059_RS13470 (WP_143910762.1, 188 aa)
  futalosine + H2O = dehypoxanthine futalosine + hypoxanthine
Not found in this genome: MenC (COG1441), MqnA (COG1427), MqnD (COG2107)
